D-alanine biosynthesis in Companilactobacillus versmoldensis DSM 14857 = KCTC 3814

Class: Amino-acid biosynthesis. Proteins placed by automatic annotation (unreviewed entries).

Sub-pathway: D-alanine from L-alanine
Step 1 of 1: alanine racemase (EC 5.1.1.1). Genes: FC27_GL000663 (A0A0R1SFS5)
  L-alanine = D-alanine [RHEA:20249]
